Organism: Mobiluncus holmesii ATCC 35242. Proteins placed by automatic annotation (unreviewed entries).

Sub-pathway: GMP from XMP (L-Gln route)
Step 1 of 1: GMP synthase (glutamine-hydrolyzing) (EC 6.3.5.2). Genes: guaA (HMPREF0576_0247, E6M198)
  XMP + L-glutamine + ATP + H2O = GMP + L-glutamate + AMP + diphosphate + 2 H(+) [RHEA:11680]

Pathway: GMP biosynthesis (purine metabolism) in Mobiluncus holmesii ATCC 35242.
